(R)-pantothenate biosynthesis in Aspergillus oryzae RIB40

Class: Cofactor biosynthesis. Proteins placed by automatic annotation (unreviewed entries).

Sub-pathway: (R)-pantoate from 3-methyl-2-oxobutanoate
Step 1 of 2: 3-methyl-2-oxobutanoate hydroxymethyltransferase (EC 2.1.2.11). Genes: AO090001000594 (Q2UMW5), AO090005000300 (Q2UST6)
  (6R)-5,10-methylene-5,6,7,8-tetrahydrofolate + 3-methyl-2-oxobutanoate + H2O = 2-dehydropantoate + (6S)-5,6,7,8-tetrahydrofolate [RHEA:11824]

Sub-pathway: (R)-pantothenate from (R)-pantoate and beta-alanine
Step 1 of 1: pantoate--beta-alanine ligase (AMP-forming) (EC 6.3.2.1). Genes: AO090026000745 (Q2UE65)
  (R)-pantoate + beta-alanine + ATP = (R)-pantothenate + AMP + diphosphate + H(+) [RHEA:10912]
